# Sesquiterpenoid and triterpenoid biosynthesis - Humisphaera borealis
KEGG pathway hbs00909
Organism: Humisphaera borealis (Prokaryotes > Bacteria > Planctomycetota > Humisphaera)
Projected from a reference pathway through KEGG orthologs, so not all of it need apply to this organism.
Class: Metabolism > Metabolism of terpenoids and polyketides

Sesquiterpenoids (C15 terpenoids) are a group of terpenoids consisting of three isoprene units. They are derive from farnesyl diphosphate (FPP) and can be cyclized to produce various skeletal structures. Sesquiterpenoid biosynthesis begins with the loss of diphosphate from FPP under the action of sesquiterpene synthesis enzymes, generating an allylic cation that is highly susceptible to intramolecular attacks. Cyclization of the farnesyl cation may take place onto either of the remaining double bonds with the result that 6-, 10-, or 11-membered rings may be formed. Many sesquiterpenoids have been isolated from plants, fungi, marine organisms, and Streptomyces species. This map shows a few examples of acyclic and cyclic sesquiterpenoids.

Reactions:
* Squalene <=> Diploptene (R07322, EC 5.4.99.17). Catalysed by squalene-hopene/tetraprenyl-beta-curcumene cyclase: shc (IPV69_04890), IPV69_19905.
* Squalene => Diplopterol. Squalene + H2O <=> Diplopterol (R07323, EC 4.2.1.129). Catalysed by squalene-hopene/tetraprenyl-beta-curcumene cyclase: shc, IPV69_19905.
